# Fatty acid elongation - Botrytis cinerea (gray mold)
KEGG pathway bfu00062
Organism: Botrytis cinerea (gray mold) (Eukaryotes > Fungi > Ascomycetes > Leotiomycetes)
The steps and any description are KEGG's general ones. This genome's genes are matched to them by orthology.
Class: Metabolism > Lipid metabolism

## Reactions
  (3S)-3-Hydroxyacyl-CoA <=> trans-2,3-Dehydroacyl-CoA. (3S)-3-Hydroxyacyl-CoA <=> trans-2,3-Dehydroacyl-CoA + H2O (R02685, EC 4.2.1.17). Catalysed by enoyl-CoA hydratase: BCIN_03g05840.
  trans-2,3-Dehydroacyl-CoA => Acyl-CoA. Acyl-CoA + NADP+ <=> trans-2,3-Dehydroacyl-CoA + NADPH + H+ (R07162, EC 1.3.1.38). Catalysed by mitochondrial enoyl-[acyl-carrier protein] reductase / trans-2-enoyl-CoA reductase: Bcetr1 (BCIN_08g04480).
  (S)-Hydroxyhexanoyl-CoA <=> trans-Hex-2-enoyl-CoA. (S)-Hydroxyhexanoyl-CoA <=> trans-Hex-2-enoyl-CoA + H2O (R04749, EC 4.2.1.17). Catalysed by enoyl-CoA hydratase: BCIN_03g05840.
  trans-Hex-2-enoyl-CoA => Hexanoyl-CoA. trans-Hex-2-enoyl-CoA + NADPH + H+ <=> Hexanoyl-CoA + NADP+ (R06985, EC 1.3.1.38). Catalysed by mitochondrial enoyl-[acyl-carrier protein] reductase / trans-2-enoyl-CoA reductase: Bcetr1.
  (S)-3-Hydroxyoctanoyl-CoA <=> trans-Oct-2-enoyl-CoA. (S)-3-Hydroxyoctanoyl-CoA <=> trans-Oct-2-enoyl-CoA + H2O (R04746, EC 4.2.1.17). Catalysed by enoyl-CoA hydratase: BCIN_03g05840.
  trans-Oct-2-enoyl-CoA => Octanoyl-CoA. Octanoyl-CoA + NADP+ <=> trans-Oct-2-enoyl-CoA + NADPH + H+ (R03776, EC 1.3.1.38). Catalysed by mitochondrial enoyl-[acyl-carrier protein] reductase / trans-2-enoyl-CoA reductase: Bcetr1.
  (S)-Hydroxydecanoyl-CoA <=> trans-Dec-2-enoyl-CoA. (S)-Hydroxydecanoyl-CoA <=> trans-Dec-2-enoyl-CoA + H2O (R04744, EC 4.2.1.17). Catalysed by enoyl-CoA hydratase: BCIN_03g05840.
  trans-Dec-2-enoyl-CoA => Decanoyl-CoA. Decanoyl-CoA + NADP+ <=> trans-Dec-2-enoyl-CoA + NADPH + H+ (R04753, EC 1.3.1.38). Catalysed by mitochondrial enoyl-[acyl-carrier protein] reductase / trans-2-enoyl-CoA reductase: Bcetr1.
  (S)-3-Hydroxydodecanoyl-CoA <=> 2-trans-Dodecenoyl-CoA. (S)-3-Hydroxydodecanoyl-CoA <=> 2-trans-Dodecenoyl-CoA + H2O (R04170, EC 4.2.1.17). Catalysed by enoyl-CoA hydratase: BCIN_03g05840.
  2-trans-Dodecenoyl-CoA => Lauroyl-CoA. Lauroyl-CoA + NADP+ <=> 2-trans-Dodecenoyl-CoA + NADPH + H+ (R03856, EC 1.3.1.38). Catalysed by mitochondrial enoyl-[acyl-carrier protein] reductase / trans-2-enoyl-CoA reductase: Bcetr1.
  (S)-3-Hydroxytetradecanoyl-CoA <=> trans-Tetradec-2-enoyl-CoA. (S)-3-Hydroxytetradecanoyl-CoA <=> trans-Tetradec-2-enoyl-CoA + H2O (R04740, EC 4.2.1.17). Catalysed by enoyl-CoA hydratase: BCIN_03g05840.
  trans-Tetradec-2-enoyl-CoA => Tetradecanoyl-CoA. Tetradecanoyl-CoA + NADP+ <=> trans-Tetradec-2-enoyl-CoA + NADPH + H+ (R03989, EC 1.3.1.38). Catalysed by mitochondrial enoyl-[acyl-carrier protein] reductase / trans-2-enoyl-CoA reductase: Bcetr1.
  (S)-3-Hydroxyhexadecanoyl-CoA <=> trans-Hexadec-2-enoyl-CoA. (S)-3-Hydroxyhexadecanoyl-CoA <=> trans-Hexadec-2-enoyl-CoA + H2O (R04738, EC 4.2.1.17). Catalysed by enoyl-CoA hydratase: BCIN_03g05840.
  trans-Hexadec-2-enoyl-CoA => Palmitoyl-CoA. Palmitoyl-CoA + NADP+ <=> trans-Hexadec-2-enoyl-CoA + NADPH + H+ (R01278, EC 1.3.1.38). Catalysed by mitochondrial enoyl-[acyl-carrier protein] reductase / trans-2-enoyl-CoA reductase: Bcetr1.
  Palmitoyl-CoA => Hexadecanoic acid. Palmitoyl-CoA + H2O <=> CoA + Hexadecanoic acid (R01274, EC 3.1.2.22). Catalysed by palmitoyl-protein thioesterase: BCIN_15g03910.
  Malonyl-CoA + Very-long-chain acyl-CoA => Very-long-chain 3-oxoacyl-CoA. Very-long-chain acyl-CoA + Malonyl-CoA <=> Very-long-chain 3-oxoacyl-CoA + CO2 + CoA (R10825, EC 2.3.1.199). Catalysed by fatty acid elongase 3: BCIN_15g04790.
  Very-long-chain 3-oxoacyl-CoA => Very-long-chain (3R)-3-hydroxyacyl-CoA. Very-long-chain (3R)-3-hydroxyacyl-CoA + NADP+ <=> Very-long-chain 3-oxoacyl-CoA + NADPH + H+ (R10826, EC 1.1.1.330). Catalysed by 17beta-estradiol 17-dehydrogenase / very-long-chain 3-oxoacyl-CoA reductase: BCIN_15g05550.
  Very-long-chain (3R)-3-hydroxyacyl-CoA => Very-long-chain trans-2,3-dehydroacyl-CoA. Very-long-chain (3R)-3-hydroxyacyl-CoA <=> Very-long-chain trans-2,3-dehydroacyl-CoA + H2O (R10827, EC 4.2.1.134). Catalysed by very-long-chain (3R)-3-hydroxyacyl-CoA dehydratase: Bcphs1 (BCIN_08g03790).
  Very-long-chain trans-2,3-dehydroacyl-CoA => Long-chain acyl-CoA. Very-long-chain acyl-CoA + NADP+ <=> Very-long-chain trans-2,3-dehydroacyl-CoA + NADPH + H+ (R10828, EC 1.3.1.93). Catalysed by very-long-chain enoyl-CoA reductase: BCIN_04g05010.

## Modules complete in this genome
  Fatty acid elongation in endoplasmic reticulum (M00415)
